MapMan bin: 12 > 4 > 4 > 1 > 3
Species: Solanum tuberosum
Database: MapMan bin assignment (Mercator4 v7, UniTato)
Identifier: 12.4.4.1.3
Parent bin: 12 > 4 > 4 > 1

Genes assigned to this bin (2):
- Soltu.DM.03G033980
- Soltu.DM.12G025970
